L-tyrosine biosynthesis in Limosilactobacillus ingluviei

Class: Amino-acid biosynthesis. Proteins placed by automatic annotation (unreviewed entries).

Sub-pathway: (4-hydroxyphenyl)pyruvate from prephenate (NAD(+) route)
Step 1 of 1: prephenate dehydrogenase (EC 1.3.1.12). Genes: IV41_GL001192 (A0A0R2GTS6)
  prephenate + NAD(+) = 3-(4-hydroxyphenyl)pyruvate + CO2 + NADH [RHEA:13869]
